Organism: Cryptobacterium curtum DSM 15641, genome GCF_000023845.1 (Actinomycetota); 1 of 2 orthologous groups of one pathway present.

- AdhE, Succinate-semialdehyde dehydrogenase (COG1012; EC 1.2.1.16): CCUR_RS06770 (WP_015778900.1, 497 aa)
  (1) succinate semialdehyde + NADP(+) + H2O = succinate + NADPH + 2 H(+). (2) succinate semialdehyde + NAD(+) + H2O = succinate + NADH + 2 H(+)
Not found in this genome: PutA (COG0506)

Pathway or system: Proline degradation.
